Trehalose biosynthesis in Ramlibacter henchirensis

Class: Glycan biosynthesis. Proteins placed by automatic annotation (unreviewed entries).

Member: alpha,alpha-trehalose-phosphate synthase (UDP-forming) (EC 2.4.1.15). Genes: otsA (EZ313_09860, A0A4Z0C910)
  D-glucose 6-phosphate + UDP-alpha-D-glucose = alpha,alpha-trehalose 6-phosphate + UDP + H(+) [RHEA:18889]
Member: trehalose-phosphatase (EC 3.1.3.12). Genes: otsB (EZ313_09870, A0A4Z0C7M0)
  alpha,alpha-trehalose 6-phosphate + H2O = alpha,alpha-trehalose + phosphate [RHEA:23420]
Other members. Genes: treZ (EZ313_21810, A0A4Z0BLC2)
